Virion - Lassa virus and SFTS virus - Falco peregrinus (peregrine falcon)
KEGG pathway fpg03273
Organism: Falco peregrinus (peregrine falcon) (Eukaryotes > Animals > Birds > Falconiformes)
Derived from the reference map by orthology, which does not show that the pathway is active here.
Class: Genetic Information Processing > Information processing in viruses

## Genes
  LAMP1 (101923498): lysosomal associated membrane protein 1 [K06528]
  LAMP2 (101925019): lysosomal associated membrane protein 2 [K06528]
  DAG1 (101916670): dystroglycan 1 [K06265]
  NRP2 (101924511): neuropilin 2 [K06819]
  TFRC (101918864): transferrin receptor [K06503]
  MYH10 (101915683): myosin heavy chain 10 [K10352]
  MYH9 (101916325): myosin heavy chain 9 [K10352]
  MYH11 (101924468): myosin heavy chain 11 [K10352]
  101924769: hepatic lectin-like [K06563]
  PCDH11X (101917580): protocadherin-11 X-linked-like [K16498]
  PCDH1 (101918026): protocadherin 1 [K16498]
  PCDH9 (101920923): protocadherin-9 [K16498]
  PCDH7 (101922387): protocadherin 7 [K16498]
  PCDH20 (101924895): protocadherin 20 [K16498]
